Organism: Chelydra serpentina. Proteins placed by automatic annotation (unreviewed entries).

Member: carnitine O-palmitoyltransferase (EC 2.3.1.21). Genes: ENSCSRG00000003154.1 (A0A8C3RWE8)
  (R)-carnitine + hexadecanoyl-CoA = O-hexadecanoyl-(R)-carnitine + CoA [RHEA:12661]
Member: carnitine O-palmitoyltransferase (EC 2.3.1.21); carnitine O-octanoyltransferase (EC 2.3.1.137). Genes: ENSCSRG00000000771.1 (A0A8C3RJT4), ENSCSRG00000001327.1 (A0A8C3RLE8)
  (R)-carnitine + hexadecanoyl-CoA = O-hexadecanoyl-(R)-carnitine + CoA [RHEA:12661]
  octanoyl-CoA + (R)-carnitine = O-octanoyl-(R)-carnitine + CoA [RHEA:17177]
  4,8-dimethylnonanoyl-CoA + (R)-carnitine = O-4,8-dimethylnonanoyl-(R)-carnitine + CoA [RHEA:44860]
  tetradecanoyl-CoA + (R)-carnitine = O-tetradecanoyl-(R)-carnitine + CoA [RHEA:44832]
  (9Z)-tetradecenoyl-CoA + (R)-carnitine = O-(9Z)-tetradecenoyl-(R)-carnitine + CoA [RHEA:44848]
  eicosanoyl-CoA + (R)-carnitine = O-eicosanoyl-(R)-carnitine + CoA [RHEA:44844]
  (5Z)-tetradecenoyl-CoA + (R)-carnitine = O-(5Z)-tetradecenoyl-(R)-carnitine + CoA [RHEA:44852]
  (R)-carnitine + (9Z)-octadecenoyl-CoA = O-(9Z)-octadecenoyl-(R)-carnitine + CoA [RHEA:44856]
  decanoyl-CoA + (R)-carnitine = O-decanoyl-(R)-carnitine + CoA [RHEA:44828]
  (R)-carnitine + octadecanoyl-CoA = O-octadecanoyl-(R)-carnitine + CoA [RHEA:44840]
  dodecanoyl-CoA + (R)-carnitine = O-dodecanoyl-R-carnitine + CoA [RHEA:40279]
Member: enoyl-CoA hydratase (EC 4.2.1.17); long-chain-3-hydroxyacyl-CoA dehydrogenase (EC 1.1.1.211). Genes: ENSCSRG00000019256.1 (A0A8C3TB33)
  a (3S)-3-hydroxyacyl-CoA = a (2E)-enoyl-CoA + H2O [RHEA:16105]
  a 4-saturated-(3S)-3-hydroxyacyl-CoA = a (3E)-enoyl-CoA + H2O [RHEA:20724]
  (3S)-hydroxyhexadecanoyl-CoA + NAD(+) = 3-oxohexadecanoyl-CoA + NADH + H(+) [RHEA:31159]
  (3S)-hydroxydecanoyl-CoA + NAD(+) = 3-oxodecanoyl-CoA + NADH + H(+) [RHEA:31187]
  (3S)-hydroxyoctanoyl-CoA + NAD(+) = 3-oxooctanoyl-CoA + NADH + H(+) [RHEA:31195]
  (3S)-hydroxyhexadecanoyl-CoA = (2E)-hexadecenoyl-CoA + H2O [RHEA:31163]
  (3S)-3-hydroxydodecanoyl-CoA = (2E)-dodecenoyl-CoA + H2O [RHEA:31075]
  (3S)-hydroxyoctanoyl-CoA = (2E)-octenoyl-CoA + H2O [RHEA:31199]
  (3S)-hydroxytetradecanoyl-CoA + NAD(+) = 3-oxotetradecanoyl-CoA + NADH + H(+) [RHEA:31167]
  (3S)-3-hydroxydodecanoyl-CoA + NAD(+) = 3-oxododecanoyl-CoA + NADH + H(+) [RHEA:31179]
  1'-[1,2-di-(9Z,12Z-octadecadienoyl)-sn-glycero-3-phospho]-3'-[1-(9Z,12Z-octadecadienoyl)-sn-glycero-3-phospho]-glycerol + hexadecanoyl-CoA = 1'-[1,2-di-(9Z,12Z-octadecadienoyl)-sn-glycero-3-phospho]-3'-[1-(9Z,12Z-octadecadienoyl)-2-hexadecanoyl-sn-glycero-3-phospho]-glycerol + CoA [RHEA:43680]
  1'-[1,2-di-(9Z,12Z-octadecadienoyl)-sn-glycero-3-phospho]-3'-[1-(9Z,12Z-octadecadienoyl)-sn-glycero-3-phospho]-glycerol + (9Z)-octadecenoyl-CoA = 1'-[1,2-di-(9Z,12Z-octadecadienoyl)-sn-glycero-3-phospho]-3'-[1-(9Z,12Z-octadecadienoyl)-2-(9Z-octadecenoyl)-sn-glycero-3-phospho]-glycerol + CoA [RHEA:43676]
  1'-[1,2-di-(9Z,12Z-octadecadienoyl)-sn-glycero-3-phospho]-3'-[1-(9Z,12Z-octadecadienoyl)-sn-glycero-3-phospho]-glycerol + (9Z,12Z)-octadecadienoyl-CoA = 1',3'-bis-[1,2-di-(9Z,12Z-octadecadienoyl)-sn-glycero-3-phospho]-glycerol + CoA [RHEA:43672]
  a long-chain (3S)-3-hydroxy fatty acyl-CoA + NAD(+) = a long-chain 3-oxo-fatty acyl-CoA + NADH + H(+) [RHEA:52656]
Member: enoyl-CoA hydratase (EC 4.2.1.17); long-chain-3-hydroxyacyl-CoA dehydrogenase (EC 1.1.1.211). Genes: ENSCSRG00000019256.1 (A0A8C3TAV7)
  a (3S)-3-hydroxyacyl-CoA = a (2E)-enoyl-CoA + H2O [RHEA:16105]
  a 4-saturated-(3S)-3-hydroxyacyl-CoA = a (3E)-enoyl-CoA + H2O [RHEA:20724]
  (3S)-hydroxyhexadecanoyl-CoA + NAD(+) = 3-oxohexadecanoyl-CoA + NADH + H(+) [RHEA:31159]
  (3S)-hydroxydecanoyl-CoA + NAD(+) = 3-oxodecanoyl-CoA + NADH + H(+) [RHEA:31187]
  (3S)-hydroxyoctanoyl-CoA + NAD(+) = 3-oxooctanoyl-CoA + NADH + H(+) [RHEA:31195]
  (3S)-hydroxyhexadecanoyl-CoA = (2E)-hexadecenoyl-CoA + H2O [RHEA:31163]
  (3S)-hydroxyoctanoyl-CoA = (2E)-octenoyl-CoA + H2O [RHEA:31199]
  (3S)-3-hydroxydodecanoyl-CoA = (2E)-dodecenoyl-CoA + H2O [RHEA:31075]
  (3S)-hydroxytetradecanoyl-CoA + NAD(+) = 3-oxotetradecanoyl-CoA + NADH + H(+) [RHEA:31167]
  (3S)-3-hydroxydodecanoyl-CoA + NAD(+) = 3-oxododecanoyl-CoA + NADH + H(+) [RHEA:31179]
  1'-[1,2-di-(9Z,12Z-octadecadienoyl)-sn-glycero-3-phospho]-3'-[1-(9Z,12Z-octadecadienoyl)-sn-glycero-3-phospho]-glycerol + (9Z)-octadecenoyl-CoA = 1'-[1,2-di-(9Z,12Z-octadecadienoyl)-sn-glycero-3-phospho]-3'-[1-(9Z,12Z-octadecadienoyl)-2-(9Z-octadecenoyl)-sn-glycero-3-phospho]-glycerol + CoA [RHEA:43676]
  1'-[1,2-di-(9Z,12Z-octadecadienoyl)-sn-glycero-3-phospho]-3'-[1-(9Z,12Z-octadecadienoyl)-sn-glycero-3-phospho]-glycerol + hexadecanoyl-CoA = 1'-[1,2-di-(9Z,12Z-octadecadienoyl)-sn-glycero-3-phospho]-3'-[1-(9Z,12Z-octadecadienoyl)-2-hexadecanoyl-sn-glycero-3-phospho]-glycerol + CoA [RHEA:43680]
  1'-[1,2-di-(9Z,12Z-octadecadienoyl)-sn-glycero-3-phospho]-3'-[1-(9Z,12Z-octadecadienoyl)-sn-glycero-3-phospho]-glycerol + (9Z,12Z)-octadecadienoyl-CoA = 1',3'-bis-[1,2-di-(9Z,12Z-octadecadienoyl)-sn-glycero-3-phospho]-glycerol + CoA [RHEA:43672]
  a long-chain (3S)-3-hydroxy fatty acyl-CoA + NAD(+) = a long-chain 3-oxo-fatty acyl-CoA + NADH + H(+) [RHEA:52656]
Member: carnitine O-octanoyltransferase (EC 2.3.1.137). Genes: ENSCSRG00000000219.1 (A0A8C3RL08)
  octanoyl-CoA + (R)-carnitine = O-octanoyl-(R)-carnitine + CoA [RHEA:17177]
  4,8-dimethylnonanoyl-CoA + (R)-carnitine = O-4,8-dimethylnonanoyl-(R)-carnitine + CoA [RHEA:44860]
Member: 3-hydroxyacyl-CoA dehydrogenase (EC 1.1.1.35); enoyl-CoA hydratase (EC 4.2.1.17); Delta(3)-Delta(2)-enoyl-CoA isomerase (EC 5.3.3.8). Genes: ENSCSRG00000019873.1 (A0A8C3TDB7)
  a (3S)-3-hydroxyacyl-CoA + NAD(+) = a 3-oxoacyl-CoA + NADH + H(+) [RHEA:22432]
  a 4-saturated-(3S)-3-hydroxyacyl-CoA = a (3E)-enoyl-CoA + H2O [RHEA:20724]
  a (3E)-enoyl-CoA = a 4-saturated (2E)-enoyl-CoA [RHEA:45228]
  a (3Z)-enoyl-CoA = a 4-saturated (2E)-enoyl-CoA [RHEA:45900]
  (3S)-hydroxyhexadecanoyl-CoA + NAD(+) = 3-oxohexadecanoyl-CoA + NADH + H(+) [RHEA:31159]
  (3S)-hydroxyhexanoyl-CoA = (2E)-hexenoyl-CoA + H2O [RHEA:30547]
  (3S)-hydroxydecanoyl-CoA = (2E)-decenoyl-CoA + H2O [RHEA:31191]
  (3S)-hydroxydecanoyl-CoA + NAD(+) = 3-oxodecanoyl-CoA + NADH + H(+) [RHEA:31187]
  (3E)-decenoyl-CoA = (2E)-decenoyl-CoA [RHEA:45752]
  (3E)-hexenoyl-CoA = (2E)-hexenoyl-CoA [RHEA:45736]
  (3S)-hydroxyhexadecanoyl-CoA = (2E)-hexadecenoyl-CoA + H2O [RHEA:31163]
  (3Z)-hexenoyl-CoA = (2E)-hexenoyl-CoA [RHEA:45748]
  (3E,5Z)-octadienoyl-CoA = (2E,5Z)-octadienoyl-CoA [RHEA:49932]
  (3E,5Z)-tetradecadienoyl-CoA = (2E,5Z)-tetradecadienoyl-CoA [RHEA:47464]
  (2S,3S)-3-hydroxy-2-methylbutanoyl-CoA = (2E)-2-methylbut-2-enoyl-CoA + H2O [RHEA:31119]
  (2E)-hexadecenedioyl-CoA + H2O = (3S)-hydroxyhexadecanedioyl-CoA [RHEA:40259]
  (3S)-hydroxyhexadecanedioyl-CoA + NAD(+) = 3-oxohexadecanedioyl-CoA + NADH + H(+) [RHEA:40267]
Member. Genes: ENSCSRG00000005327.1 (A0A8C3S453)
  (3E,5Z,8Z,11Z,14Z)-eicosapentaenoyl-CoA = (2E,4E,8Z,11Z,14Z)-eicosapentaenoyl-CoA [RHEA:45224]
  (3E,5Z)-octadienoyl-CoA = (2E,4E)-octadienoyl-CoA [RHEA:45244]
Member. Genes: ENSCSRG00000005327.1 (A0A8C3S1C8)
  (3E,5Z)-octadienoyl-CoA = (2E,4E)-octadienoyl-CoA [RHEA:45244]
  (3E,5Z,8Z,11Z,14Z)-eicosapentaenoyl-CoA = (2E,4E,8Z,11Z,14Z)-eicosapentaenoyl-CoA [RHEA:45224]
Other members. Genes: ENSCSRG00000009577.1 (A0A8C3SHK4)

Pathway: fatty acid beta-oxidation (lipid metabolism) in Chelydra serpentina.
